Protein lipoylation via exogenous pathway in Planctopirus limnophila DSM 3776

Class: Protein modification. Proteins placed by automatic annotation (unreviewed entries).

Other members. Genes: Plim_2611 (D5SQH3)
